A KEGG organism pathway
Organism: Mycolicibacterium duvalii (Prokaryotes > Bacteria > Actinomycetota > Mycolicibacterium)
Projected from a reference pathway through KEGG orthologs, so not all of it need apply to this organism.
Only part of this genome's gene assignments is listed here.

Reactions:
- Malonyl-CoA => 6-Methylsalicylate. Acetyl-CoA + 3 Malonyl-CoA + NADPH + H+ <=> 6-Methylsalicylate + 4 CoA + 3 CO2 + NADP+ + H2O (R07253, EC 2.3.1.165). Catalysed by 6-methylsalicylic acid synthase: ppsA (MDUV_07090).

Name of this pathway: Biosynthesis of enediyne antibiotics - Mycolicibacterium duvalii
KEGG pathway mdu01059
Class: Metabolism > Metabolism of terpenoids and polyketides

Enediyne natural products are potent antitumor antibiotics produced by a variety of Actinomycetes. Enediyne has a unique structure consisting of three building blocks: aromatic, sugar and enediyne core. The enediyne core contains two acetylenic groups conjugated to a double bond in a 9- or 10-membered ring, and it is synthesized by an iterative type I polyketide synthase and other tailoring proteins. The 10-membered enediyne such as calicheamicin also contains an allylic trisulfide group, which acts as a trigger for diradical formation. This diagram shows the biosynthesis of C-1027, maduropeptin, neocarzinostatin, kedarcidin and calicheamicin. Some aromatic moieties are synthesized via iterative type I polyketide synthases, and others are derived from chorismate and aromatic amino acids such as tyrosine and azatyrosine. Finally, the aromatic and sugar building blocks are attached to the enediyne core by acyltransferases, condensation enzymes and glucosyltransferases.
